MapMan bin: Protein translocation > endoplasmic reticulum
Species: Asparagus officinalis
Database: MapMan bin assignment (PLAZA 5.0)
Identifier: 23.3
Parent bin: Protein translocation
Child terms with annotated genes: Protein translocation > endoplasmic reticulum > co-translational insertion system (25); Protein translocation > endoplasmic reticulum > GET post-translational insertion system (5)

Protein translocation > endoplasmic reticulum > co-translational insertion system (25):
evm.TU.AsparagusV1_01.1491.V1.1, evm.TU.AsparagusV1_01.2054.V1.1, evm.TU.AsparagusV1_01.298.V1.1, evm.TU.AsparagusV1_01.3116.V1.1, evm.TU.AsparagusV1_03.1531.V1.1, evm.TU.AsparagusV1_03.2447.V1.1, evm.TU.AsparagusV1_03.2746.V1.1, evm.TU.AsparagusV1_03.3139.V1.1, evm.TU.AsparagusV1_03.428.V1.1, evm.TU.AsparagusV1_04.1861.V1.1, evm.TU.AsparagusV1_04.1986.V1.1, evm.TU.AsparagusV1_04.536.V1.1, evm.TU.AsparagusV1_04.870.V1.1, evm.TU.AsparagusV1_04.940.V1.1, evm.TU.AsparagusV1_05.3183.V1.1, evm.TU.AsparagusV1_06.1091.V1.1, evm.TU.AsparagusV1_07.1021.V1.1, evm.TU.AsparagusV1_07.3356.V1.1, evm.TU.AsparagusV1_07.3357.V1.1, evm.TU.AsparagusV1_07.3753.V1.1, evm.TU.AsparagusV1_07.3819.V1.1, evm.TU.AsparagusV1_08.2837.V1.1, evm.TU.AsparagusV1_08.981.V1.1, evm.TU.AsparagusV1_10.1611.V1.1, evm.TU.AsparagusV1_Unassigned.686.V1.1

Protein translocation > endoplasmic reticulum > GET post-translational insertion system (5):
evm.TU.AsparagusV1_02.306.V1.1, evm.TU.AsparagusV1_10.1814.V1.1, evm.TU.AsparagusV1_01.1672.V1.1, evm.TU.AsparagusV1_02.323.V1.1, evm.TU.AsparagusV1_04.2105.V1.1
